A KEGG organism pathway
Organism: Baekduia sp. Peel2402
Derived from the reference map by orthology, which does not show that the pathway is active here.
Only part of this genome's gene assignments is listed here.

## Reactions
NADP+ => NADPH. 6-Phospho-D-gluconate + NADP+ <=> D-Ribulose 5-phosphate + CO2 + NADPH + H+ (R01528, EC 1.1.1.44). Catalysed by 6-phosphogluconate dehydrogenase: gnd (ACT01A_09210).

The pathway described above: Glutathione metabolism - Baekduia sp. Peel2402
KEGG pathway baek00480
Class: Metabolism > Metabolism of other amino acids
